A KEGG organism pathway
Organism: Crassostrea virginica (eastern oyster) (Eukaryotes > Animals > other Protostomes > Mollusks)
Projected from a reference pathway through KEGG orthologs, so not all of it need apply to this organism.

[Genes]
- 111135364: fibril-forming collagen alpha chain-like [K06236]
- 111135369: collagen alpha-1(I) chain-like [K06236]
- 111124702: collagen alpha-1(I) chain-like [K19721]
- 111128613: cartilage oligomeric matrix protein-like [K04659]
- 111131019: cartilage oligomeric matrix protein-like [K04659]
- 111129706: fibrillin-1-like isoform X1 [K23342]
- 111129826: fibrillin-2-like [K23342]
- 111134721: collagen alpha-2(IV) chain-like [K06237]
- 111134722: collagen alpha-2(IV) chain-like [K06237]
- 111109147: LOW QUALITY PROTEIN: uncharacterized protein LOC111109147 [K17307]
- 111128420: nidogen-1-like [K06826]
- 111122350: laminin subunit alpha-2-like isoform X1 [K05637]
- 111112736: integrin alpha-4-like [K06483]
- 111114593: integrin alpha-4-like isoform X1 [K06483]
- 111115225: integrin alpha pat-2-like [K06483]
- 111114114: LOW QUALITY PROTEIN: integrin alpha-8-like [K06484]
- 111113265: integrin alpha-6-like isoform X1 [K06485]
- 111113404: integrin alpha-8-like [K06584]
- 111111392: integrin alpha-2-like isoform X1 [K06585]
- 111111487: integrin alpha-2-like isoform X1 [K06585]
- 111111969: integrin alpha-8-like [K06585]
- 111115505: integrin alpha-9-like [K06585]
- 111116056: integrin alpha-8-like isoform X1 [K06585]
- 111113326: integrin beta-1-A-like [K05719]
- 111116158: integrin beta-1-A-like isoform X1 [K05719]
- 111112951: integrin beta-3-like [K06493]
- 111112952: integrin beta-3-like [K06493]
- 111112953: integrin beta-3-like [K06493]
- 111112955: integrin beta-3-like [K06493]
- 111113608: integrin beta-5-like [K06493]
- 111112605: talin-1-like isoform X1 [K06271]
- 111123242: LOW QUALITY PROTEIN: vinculin-like [K05700]
- 111118351: actin-like [K05692]
- 111118354: actin-like [K05692]
- 111118647: LOW QUALITY PROTEIN: actin, cytoplasmic 1-like [K05692]
- 111119035: actin-5-like [K05692]
- 111119036: actin, cytoplasmic-like [K05692]
- 111119158: actin-like [K05692]
- 111119261: actin, cytoplasmic-like [K05692]
- 111119836: actin, cytoplasmic-like [K05692]
- 111120142: actin, cytoplasmic 1-like [K05692]
- 111120504: actin-5-like [K05692]
- 111125973: actin, adductor muscle [K05692]
- 111132974: actin-3-like isoform X1 [K05692]
- 111135468: actin, cytoplasmic 1-like [K05692]
- 111135917: actin, cytoplasmic type 5-like [K05692]
- 111102004: LOW QUALITY PROTEIN: dystroglycan-like [K06265]
- 111107154: dystroglycan-like [K06265]
- 111126214: LOW QUALITY PROTEIN: zeta-sarcoglycan-like [K12563]
- 111103558: LOW QUALITY PROTEIN: dystrophin-like [K10366]
- 111136250: beta-1-syntrophin-like [K24064]
- 111124927: sodium/potassium-transporting ATPase subunit alpha-like [K01539; EC 7.2.2.13]
- 111125072: sodium/potassium-transporting ATPase subunit alpha-like [K01539; EC 7.2.2.13]
- 111100630: probable sodium/potassium-transporting ATPase subunit beta-3 [K01540]
- 111104668: sodium/potassium-transporting ATPase subunit beta-like [K01540]
- 111105215: sodium/potassium-transporting ATPase subunit beta-like [K01540]
- 111126968: LOW QUALITY PROTEIN: spectrin alpha chain-like [K06114]
- 111130534: LOW QUALITY PROTEIN: spectrin beta chain-like [K06115]
- 111130704: spectrin alpha chain, non-erythrocytic 1-like isoform X1 [K06115]
- 111130951: spectrin alpha chain, non-erythrocytic 1-like isoform X1 [K06115]
- 111118588: muscle LIM protein 1-like [K09377]
- 111136703: LOW QUALITY PROTEIN: muscle LIM protein Mlp84B-like [K09377]
- 111120907: myosin heavy chain, striated muscle-like isoform X1 [K17751]
- 111124621: myosin heavy chain, striated muscle-like isoform X1 [K17751]
- 111118916: LOW QUALITY PROTEIN: myosin heavy chain, non-muscle-like [K10352]
- 111134925: myosin regulatory light chain B, smooth adductor muscle-like isoform X1 [K12755]
- 111131563: troponin T-like isoform X1 [K12046]
- 111132450: troponin T-like isoform X1 [K12046]
- 111128702: LOW QUALITY PROTEIN: tropomyosin-2-like [K10373]
- 111130257: tropomyosin isoform X1 [K10373]
- 111118386: PDZ and LIM domain protein 3-like isoform X1 [K23353]
- 111107357: F-actin-capping protein subunit alpha-1-like isoform X1 [K10364]
- 111107358: LOW QUALITY PROTEIN: F-actin-capping protein subunit alpha-1-like [K10364]
- 111134329: F-actin-capping protein subunit beta-like [K10365]
- 111118385: PDZ and LIM domain protein Zasp-like isoform X1 [K19867]
- 111114836: tropomodulin-3-like isoform X1 [K10370]
- 111115624: tropomodulin-3-like isoform X1 [K10370]
- 111112919: LOW QUALITY PROTEIN: formin-like protein CG32138 [K23957]
- 111115612: formin-like protein CG32138 isoform X1 [K23957]
- 111129877: disheveled-associated activator of morphogenesis 1-A-like isoform X1 [K04512]
- 111125745: LOW QUALITY PROTEIN: protein diaphanous homolog 2-like [K05745]
- 111123024: LOW QUALITY PROTEIN: AMP deaminase 2-like [K01490; EC 3.5.4.6]
- 111108011: transmembrane protein 43-like isoform X1 [K27488]
- 111110104: transmembrane protein 43-like isoform X1 [K27488]
- 111128051: lamin-B receptor-like [K19532; EC 1.3.1.70]
- 111130851: lamin Dm0-like [K12641]
- 111130864: lamin Dm0-like [K12641]

Name of this pathway: Cytoskeleton in muscle cells - Crassostrea virginica (eastern oyster)
KEGG pathway cvn04820
Class: Cellular Processes > Cell motility
